Methylamine degradation in Pseudodesulfovibrio alkaliphilus

Class: One-carbon metabolism. Proteins placed by automatic annotation (unreviewed entries).

Other members. Genes: GKC30_05815 (A0A7K1KM33), GKC30_06650 (A0A7K1KMJ2)
